AMP biosynthesis via salvage pathway in Pelolinea submarina

Class: Purine metabolism. Proteins placed by automatic annotation (unreviewed entries).

Sub-pathway: AMP from ADP
Step 1 of 1: adenylate kinase (EC 2.7.4.3). Genes: adk (DFR64_0024, A0A347ZVA9)
  AMP + ATP = 2 ADP [RHEA:12973]
